L-arginine degradation via ADI pathway in Nocardioides flavescens

Class: Amino-acid degradation. Proteins placed by automatic annotation (unreviewed entries).

Sub-pathway: carbamoyl phosphate from L-arginine
Step 1 of 2: arginine deiminase (EC 3.5.3.6). Genes: arcA (GRQ65_05315, A0A6L7ENP6)
  L-arginine + H2O = L-citrulline + NH4(+) [RHEA:19597]
